Pathway: PD-L1 expression and PD-1 checkpoint pathway in cancer - Carlito syrichta (Philippine tarsier)
KEGG pathway csyr05235
Organism: Carlito syrichta (Philippine tarsier) (Eukaryotes > Animals > Mammals > Primates)
Derived from the reference map by orthology, which does not show that the pathway is active here.
Class: Human Diseases > Cancer: overview

[Interactions and regulation (reference wiring, genes placed by orthology)]
* HIF1A induces expression of CD274.
* EGF activates EGFR.
* EGFR activates HRAS/KRAS/NRAS and PIK3CD group (PIK3CD, PIK3CA, PIK3CB, PIK3R1, PIK3R3).
* PIK3CD group activates Phosphatidylinositol-3,4,5-trisphosphate.
* Phosphatidylinositol-3,4,5-trisphosphate activates AKT1/AKT2/103254239 [AKT].
* AKT1/AKT2/103254239 [AKT] activates CHUK/IKBKB/IKBKG by phosphorylation.
* AKT1/AKT2/103254239 [AKT] indirectly activates MTOR.
* MTOR activates RPS6KB2/RPS6KB1 by phosphorylation.
* CHUK/IKBKB/IKBKG phosphorylates NFKBIB/NFKBIA/NFKBIE.
* NFKBIB/NFKBIA/NFKBIE dissociates from NFKB1/RELA.
* NFKB1/RELA induces expression of CD274.
* HRAS/KRAS/NRAS activates RAF1.
* RAF1 activates MAP2K1/103251709 [MAP2K2] by phosphorylation.
* MAP2K1/103251709 [MAP2K2] activates MAPK1/MAPK3 by phosphorylation.
* MAPK1/MAPK3 activates FOS/JUN.
* FOS/JUN induces expression of CD274.
* EML4/ALK activates HRAS/KRAS/NRAS and PIK3CD group.
* PTEN has lost its interaction with Phosphatidylinositol-3,4,5-trisphosphate.
* IFNG activates IFNGR1/IFNGR2.
* IFNGR1/IFNGR2 activates HRAS/KRAS/NRAS, PIK3CD group and JAK1/JAK2.
* JAK1/JAK2 activates STAT1 group (STAT1, STAT3, 103273032 [STAT3], 103277171 [STAT3]) by phosphorylation.
* STAT1 group induces expression of CD274.
* TLR2/TLR4/103255929 [TLR9] activates the complex of MYD88 + TIRAP and TICAM2.
* The complex of MYD88 + TIRAP indirectly activates TRAF6.
* TRAF6 indirectly activates MAP2K1/103251709 [MAP2K2].
* MAPK1/MAPK3 activates NFATC1/NFATC2/NFATC3.
* NFATC1/NFATC2/NFATC3 induces expression of CD274.
* TICAM2 indirectly activates CHUK/IKBKB/IKBKG.
* NFKB1/RELA dissociates from NFKBIB/NFKBIA/NFKBIE.
* CD274 activates PDCD1.
* PDCD1 binds PTPN6/PTPN11.
* PTPN6/PTPN11 indirectly induces expression of BATF/BATF2/BATF3.
* PTPN6/PTPN11 indirectly inhibits CSNK2A1/CSNK2A2/CSNK2B.
* PTPN6/PTPN11 inhibits PRKCQ.
* PTPN6/PTPN11 inhibits PIK3CD group, 103256352 [ZAP70] and MAPK1/MAPK3 by dephosphorylation.
* CSNK2A1/CSNK2A2/CSNK2B inhibits PTEN.
* PTEN inhibits Phosphatidylinositol-3,4,5-trisphosphate by dephosphorylation.
* 103256352 [ZAP70] activates LAT by phosphorylation.
* LAT binds PLCG1.
* PLCG1 activates D-myo-Inositol 1,4,5-trisphosphate and Diacylglycerol.
* Diacylglycerol activates RASGRP1.
* RASGRP1 activates HRAS/KRAS/NRAS.
* MAPK1/MAPK3 activates FOS/JUN by phosphorylation.
* AKT1/AKT2/103254239 [AKT] activates JUN.
* JUN activates FOS/JUN.
* PRKCQ activates NFKB1/RELA.
* CD4 binds LCK.
* LCK activates 103256352 [ZAP70] by phosphorylation.
* The complex of 103270208 [TRBV]/103270219 [TRBV] + CD247 indirectly activates PIK3CD group.
* The complex of 103270208 [TRBV]/103270219 [TRBV] + CD247 activates MAP3K3.
* MAP3K3 activates MAP2K3 and 103254297 [MAP2K6] by phosphorylation.
* 103254297 [MAP2K6] activates MAPK11 group (MAPK11, MAPK12, MAPK14, MAPK13) by phosphorylation.
* MAP2K3 activates MAPK11 group by phosphorylation.
* Calcium cation activates PPP3CA group (PPP3CA, PPP3CC, PPP3CB, PPP3R2, PPP3R1) and RASGRP1.
* PPP3CA group activates NFATC2/NFATC1/NFATC3 by dephosphorylation.
* CD28 activates PIK3CD group and PRKCQ.

[Genes]
* PIK3CD (103251553): phosphatidylinositol 4,5-bisphosphate 3-kinase catalytic subunit delta isoform isoform X1 [K00922; EC 2.7.1.153]
* PIK3CA (103266233): phosphatidylinositol 4,5-bisphosphate 3-kinase catalytic subunit alpha isoform [K00922; EC 2.7.1.153]
* PIK3CB (103276054): phosphatidylinositol 4,5-bisphosphate 3-kinase catalytic subunit beta isoform isoform X2 [K00922; EC 2.7.1.153]
* PTEN (103274296): phosphatidylinositol 3,4,5-trisphosphate 3-phosphatase and dual-specificity protein phosphatase PTEN isoform X1 [K01110; EC 3.1.3.16, 3.1.3.48, 3.1.3.67]
* PLCG1 (103262907): 1-phosphatidylinositol 4,5-bisphosphate phosphodiesterase gamma-1 isoform X1 [K01116; EC 3.1.4.11]
* NFKB1 (103274648): nuclear factor NF-kappa-B p105 subunit isoform X1 [K02580]
* NFKBIB (103276940): NF-kappa-B inhibitor beta isoform X2 [K02581]
* PIK3R1 (103262537): phosphatidylinositol 3-kinase regulatory subunit alpha isoform X2 [K02649]
* PIK3R3 (103272136): phosphatidylinositol 3-kinase regulatory subunit gamma isoform X2 [K02649]
* HRAS (103250130): GTPase HRas isoform X1 [K02833]
* CSNK2A1 (103263740): casein kinase II subunit alpha [K03097; EC 2.7.11.1]
* CSNK2A2 (103270494): casein kinase II subunit alpha' isoform X2 [K03097; EC 2.7.11.1]
* CSNK2B (103270159): casein kinase II subunit beta isoform X3 [K03115]
* TRAF6 (103263671): TNF receptor-associated factor 6 [K03175; EC 2.3.2.27]
* PPP3CA (103263669): serine/threonine-protein phosphatase 2B catalytic subunit alpha isoform isoform X1 [K04348; EC 3.1.3.16]
* PPP3CC (103265906): serine/threonine-protein phosphatase 2B catalytic subunit gamma isoform isoform X1 [K04348; EC 3.1.3.16]
* PPP3CB (103266637): serine/threonine-protein phosphatase 2B catalytic subunit beta isoform isoform X1 [K04348; EC 3.1.3.16]
* RASGRP1 (103266803): RAS guanyl-releasing protein 1 [K04350]
* EGF (103267942): LOW QUALITY PROTEIN: pro-epidermal growth factor [K04357]
* EGFR (103268107): epidermal growth factor receptor [K04361; EC 2.7.10.1]
* RAF1 (103263745): RAF proto-oncogene serine/threonine-protein kinase isoform X3 [K04366; EC 2.7.11.1]
* MAP2K1 (103277453): dual specificity mitogen-activated protein kinase kinase 1 [K04368; EC 2.7.12.2]
* 103251709: dual specificity mitogen-activated protein kinase kinase 2 [K04369; EC 2.7.12.2]
* MAPK1 (103265435): mitogen-activated protein kinase 1 isoform X1 [K04371; EC 2.7.11.24]
* MAPK3 (103274188): mitogen-activated protein kinase 3 [K04371; EC 2.7.11.24]
* FOS (103266527): proto-oncogene c-Fos [K04379]
* MAP3K3 (103252889): mitogen-activated protein kinase kinase kinase 3 [K04421; EC 2.7.11.25]
* MAP2K3 (103264569): dual specificity mitogen-activated protein kinase kinase 3 [K04432; EC 2.7.12.2]
* 103254297: LOW QUALITY PROTEIN: dual specificity mitogen-activated protein kinase kinase 6 [K04433; EC 2.7.12.2]
* MAPK11 (103249454): mitogen-activated protein kinase 11 [K04441; EC 2.7.11.24]
* MAPK12 (103249455): mitogen-activated protein kinase 12 [K04441; EC 2.7.11.24]
* MAPK14 (103263391): mitogen-activated protein kinase 14 [K04441; EC 2.7.11.24]
* MAPK13 (103263392): mitogen-activated protein kinase 13 [K04441; EC 2.7.11.24]
* NFATC1 (103266669): nuclear factor of activated T-cells, cytoplasmic 1 [K04446]
* JAK2 (103250706): tyrosine-protein kinase JAK2 isoform X1 [K04447; EC 2.7.10.2]
* JUN (103274529): transcription factor AP-1 [K04448]
* 103254239: RAC-gamma serine/threonine-protein kinase [K04456; EC 2.7.11.1]
* AKT1 (103257728): LOW QUALITY PROTEIN: RAC-alpha serine/threonine-protein kinase [K04456; EC 2.7.11.1]
* AKT2 (103263958): RAC-beta serine/threonine-protein kinase [K04456; EC 2.7.11.1]
* CHUK (103263189): inhibitor of nuclear factor kappa-B kinase subunit alpha [K04467; EC 2.7.11.10]
* IFNG (103269019): interferon gamma [K04687]
* RPS6KB2 (103251539): ribosomal protein S6 kinase beta-2 [K04688; EC 2.7.11.1]
* RPS6KB1 (103273417): ribosomal protein S6 kinase beta-1 isoform X1 [K04688; EC 2.7.11.1]
* STAT3 (103267743): LOW QUALITY PROTEIN: signal transducer and activator of transcription 3 [K04692]
* 103273032: signal transducer and activator of transcription 3 [K04692]
* 103277171: LOW QUALITY PROTEIN: signal transducer and activator of transcription 3-like [K04692]
* MYD88 (103270832): myeloid differentiation primary response protein MyD88 isoform X1 [K04729]
* NFKBIA (103273993): NF-kappa-B inhibitor alpha [K04734]
* RELA (103252103): transcription factor p65 [K04735]
* ALK (103258328): ALK tyrosine kinase receptor [K05119; EC 2.7.10.1]
* IFNGR1 (103256032): interferon gamma receptor 1 [K05132]
* IFNGR2 (103269363): interferon gamma receptor 2 [K05133]
* TIRAP (103270561): toll/interleukin-1 receptor domain-containing adapter protein isoform X1 [K05403]
* TICAM2 (103275027): TIR domain-containing adapter molecule 2 [K05409]
* PTPN6 (103269638): tyrosine-protein phosphatase non-receptor type 6 [K05697; EC 3.1.3.48]
* LCK (103249770): tyrosine-protein kinase Lck isoform X1 [K05856; EC 2.7.10.2]
* NFKBIE (103271240): NF-kappa-B inhibitor epsilon [K05872]
* PPP3R2 (103255431): calcineurin subunit B type 2 [K06268]
* PPP3R1 (110595246): calcineurin subunit B type 1 [K06268]
* CD3D (103252246): T-cell surface glycoprotein CD3 delta chain isoform X1 [K06450]
* CD3E (103252367): T-cell surface glycoprotein CD3 epsilon chain [K06451]
* CD3G (103252237): T-cell surface glycoprotein CD3 gamma chain [K06452]
* CD247 (103252862): T-cell surface glycoprotein CD3 zeta chain [K06453]
* CD4 (103252157): T-cell surface glycoprotein CD4 [K06454]
* CD28 (103276858): T-cell-specific surface glycoprotein CD28 isoform X1 [K06470]
* PDCD1 (103265416): programmed cell death protein 1 [K06744]
* CD274 (103260344): programmed cell death 1 ligand 1 [K06745]
* MTOR (103272291): serine/threonine-protein kinase mTOR [K07203; EC 2.7.11.1]
* IKBKB (103256847): inhibitor of nuclear factor kappa-B kinase subunit beta isoform X1 [K07209; EC 2.7.11.10]
* IKBKG (103255498): NF-kappa-B essential modulator [K07210]
* PTPN11 (103276181): tyrosine-protein phosphatase non-receptor type 11 [K07293; EC 3.1.3.48]
* 103256352: tyrosine-protein kinase ZAP-70 [K07360; EC 2.7.10.2]
* LAT (103252099): linker for activation of T-cells family member 1 [K07362]
* KRAS (103263630): GTPase KRas isoform X2 [K07827]
* NRAS (103259236): GTPase NRas [K07828]
* HIF1A (103272922): hypoxia-inducible factor 1-alpha isoform X2 [K08268]
* BATF (103266525): basic leucine zipper transcriptional factor ATF-like [K09034]
* BATF2 (103275609): basic leucine zipper transcriptional factor ATF-like 2 [K09034]
* BATF3 (103276165): basic leucine zipper transcriptional factor ATF-like 3 [K09034]
* TLR2 (103274468): toll-like receptor 2 [K10159]
* TLR4 (103255573): toll-like receptor 4 isoform X1 [K10160]
* 103255929: toll-like receptor 9 [K10161]
* 103270208: T-cell receptor beta chain V region [K10785]
* 103270219: T-cell receptor beta chain V region [K10785]
* JAK1 (103262860): tyrosine-protein kinase JAK1 [K11217; EC 2.7.10.2]
* STAT1 (103256404): signal transducer and activator of transcription 1-alpha/beta isoform X1 [K11220]
* EML4 (103273443): echinoderm microtubule-associated protein-like 4 isoform X1 [K15420]
* NFATC2 (103276035): nuclear factor of activated T-cells, cytoplasmic 2 isoform X1 [K17332]
* NFATC3 (103268196): nuclear factor of activated T-cells, cytoplasmic 3 isoform X1 [K17333]
* PRKCQ (103265966): protein kinase C theta type isoform X1 [K18052; EC 2.7.11.13]
